Organism: Rattus norvegicus (translated from human by orthology)
Evidence: text mining, prediction, high-throughput screens or automatic expansion of pathway diagrams; not curated as such by hand

Text-mined or predicted regulation:
- Phosphorylation at Ser195 by Prkce [REACH, Sparser; PMID 17678893, 18786529]

Target: Cldn4
Identifier: Q5XIT8